KDO(2)-lipid A biosynthesis in Photobacterium aquae

Class: Glycolipid biosynthesis. Proteins placed by automatic annotation (unreviewed entries).

Sub-pathway: KDO(2)-lipid A from CMP-3-deoxy-D-manno-octulosonate and lipid IV(A)
Step 3 of 4: Kdo2-lipid IVA acyltransferase (EC 2.3.1.241). Genes: lpxL (ABT56_06530, A0A0J1H640), lpxL (ABT56_06535, A0A0J1H645)
  an alpha-Kdo-(2->4)-alpha-Kdo-(2->6)-lipid IVA + a fatty acyl-[ACP] = an alpha-Kdo-(2->4)-alpha-Kdo-(2->6)-(acyl)-lipid IVA + holo-[ACP] [RHEA:69396]
Step 4 of 4: acyl-Kdo2-lipid IVA acyltransferase (EC 2.3.1.243). Genes: lpxM (ABT56_05115, A0A0J1H6U9)
  an alpha-Kdo-(2->4)-alpha-Kdo-(2->6)-(acyl)-lipid IVA + a fatty acyl-[ACP] = an alpha-Kdo-(2->4)-alpha-Kdo-(2->6)-lipid A + holo-[ACP] [RHEA:69400]

Not placed at a step:
Other members. Genes: acpP (ABT56_01880, A0A0J1HBE3)
